Organism: Pedobacter insulae. Proteins placed by automatic annotation (unreviewed entries).

Sub-pathway: L-threonine from L-aspartate
Step 1 of 5: aspartate kinase (EC 2.7.2.4). Genes: SAMN04489864_11319 (A0A1I3A632), SAMN04489864_113116 (A0A1I3A9Z6)
  L-aspartate + ATP = 4-phospho-L-aspartate + ADP [RHEA:23776]
Step 1 of 5: aspartate kinase (EC 2.7.2.4); homoserine dehydrogenase (EC 1.1.1.3). Genes: SAMN04489864_108204 (A0A1I2YZK2)
  L-aspartate + ATP = 4-phospho-L-aspartate + ADP [RHEA:23776]
  L-homoserine + NAD(+) = L-aspartate 4-semialdehyde + NADH + H(+) [RHEA:15757]
  L-homoserine + NADP(+) = L-aspartate 4-semialdehyde + NADPH + H(+) [RHEA:15761]
Step 2 of 5: aspartate-semialdehyde dehydrogenase (EC 1.2.1.11). Genes: asd (SAMN04489864_101505, A0A1I2TNG9)
  L-aspartate 4-semialdehyde + phosphate + NADP(+) = 4-phospho-L-aspartate + NADPH + H(+) [RHEA:24284]
Step 3 of 5: homoserine dehydrogenase (EC 1.1.1.3). Genes: SAMN04489864_104166 (A0A1I2WQC6)
  L-homoserine + NADP(+) = L-aspartate 4-semialdehyde + NADPH + H(+) [RHEA:15761]
Step 4 of 5: homoserine kinase (EC 2.7.1.39). Genes: thrB (SAMN04489864_108206, A0A1I2YZN8)
  L-homoserine + ATP = O-phospho-L-homoserine + ADP + H(+) [RHEA:13985]
Step 5 of 5: threonine synthase (EC 4.2.3.1). Genes: SAMN04489864_108207 (A0A1I2YZR5)
  O-phospho-L-homoserine + H2O = L-threonine + phosphate [RHEA:10840]

Pathway: L-threonine biosynthesis (amino-acid biosynthesis) in Pedobacter insulae.
